Protein homeostasis > ubiquitin-proteasome system > ubiquitin-fold protein conjugation > Cullin-based ubiquitylation complexes > CUL3-BTB E3 ubiquitin ligase complexes > BTB/POZ substrate adaptor activities > substate adaptor (LRB)
Zostera marina, MapMan bin assignment (PLAZA 5.0)

Identifier: 19.2.2.8.2.2.2
Parent bin: Protein homeostasis > ubiquitin-proteasome system > ubiquitin-fold protein conjugation > Cullin-based ubiquitylation complexes > CUL3-BTB E3 ubiquitin ligase complexes > BTB/POZ substrate adaptor activities

Genes assigned to this bin (4):
Zosma06g24200, Zosma01g08660, Zosma06g24290, Zosma05g04960
